Organism: Solanum lycopersicum
Source: MapMan bin assignment (MapMan store resource 539)

Genes assigned to this bin (4):
LOC101247139, LOC101253288, LOC101253352, LOC101264075

MapMan bin: Chromatin organisation > post-translational histone modification > PRC1 bifunctional histone ubiquitination and methylation reader complex > associated factors > methylation reader (SHL/EBS)
Identifier: 12.3.4.2.1
Parent bin: Chromatin organisation > post-translational histone modification > PRC1 bifunctional histone ubiquitination and methylation reader complex > associated factors
